Paraburkholderia_fungorum_MAG_05_testmultiplegenomes (TheMEMOLab/SalmonMicrobialGenomeAtlas_SMGA): Pantothenate and CoA biosynthesis
Organism: Paraburkholderia fungorum
13 reactions and 16 genes.
The model file names no subsystems; reactions are grouped by the subsystem or pathway that their identifiers have in BiGG, VMH, KEGG or MetaCyc, so a group may be only a fragment of its pathway.

1. Pantoate NADP plus 2 oxidoreductase, EC 1.1.1.169
   NADP+ + pant_R <=> H+ + NADPH + 2-Dehydropantoate  (cytosol)
   Genes: Paraburkholderia_fungorum_MAG_05__testmultiplegenomes.RAST.CDS.3707 or Paraburkholderia_fungorum_MAG_05__testmultiplegenomes.RAST.CDS.2076 or Paraburkholderia_fungorum_MAG_05__testmultiplegenomes.RAST.CDS.3380 or Paraburkholderia_fungorum_MAG_05__testmultiplegenomes.RAST.CDS.5754 or Paraburkholderia_fungorum_MAG_05__testmultiplegenomes.RAST.CDS.3028

2. 5 10 Methylenetetrahydrofolate 3 methyl 2 oxobutanoate hydroxymethyltransferase, EC 2.1.2.11
   H2O + 5,10-Methylenetetrahydrofolate + 3-Methyl-2-oxobutanoate <=> 5,6,7,8-Tetrahydrofolate + 2-Dehydropantoate  (cytosol)
   Genes: Paraburkholderia_fungorum_MAG_05__testmultiplegenomes.RAST.CDS.6223

3. ATP pantothenate 4 phosphotransferase, EC 2.7.1.33, 2.7.1.34
   ATP + Pantetheine => H+ + ADP + Pantetheine 4'-phosphate  (cytosol)
   Genes: Paraburkholderia_fungorum_MAG_05__testmultiplegenomes.RAST.CDS.5216

4. ATP pantetheine 4 phosphate adenylyltransferase, EC 2.7.7.3
   ATP + Pantetheine 4'-phosphate => Diphosphate + Dephospho-CoA  (cytosol)
   Genes: Paraburkholderia_fungorum_MAG_05__testmultiplegenomes.RAST.CDS.8249

5. ATP dephospho CoA 3 phosphotransferase, EC 2.7.1.24
   ATP + Dephospho-CoA => H+ + ADP + CoA  (cytosol)
   Genes: Paraburkholderia_fungorum_MAG_05__testmultiplegenomes.RAST.CDS.3432

6. 2 3 Dihydroxy 3 methylbutanoate NADP plus oxidoreductase isomerizing, EC 1.1.1.86
   H+ + NADPH + alac_S <=> NADP+ + (R)-2,3-Dihydroxy-3-methylbutanoate  (cytosol)
   Genes: Paraburkholderia_fungorum_MAG_05__testmultiplegenomes.RAST.CDS.8347

7. 2 3 Dihydroxy 3 methylbutanoate hydro lyase, EC 4.2.1.9
   (R)-2,3-Dihydroxy-3-methylbutanoate => H2O + 3-Methyl-2-oxobutanoate  (cytosol)
   Genes: Paraburkholderia_fungorum_MAG_05__testmultiplegenomes.RAST.CDS.793 or Paraburkholderia_fungorum_MAG_05__testmultiplegenomes.RAST.CDS.1259 or Paraburkholderia_fungorum_MAG_05__testmultiplegenomes.RAST.CDS.7283 or Paraburkholderia_fungorum_MAG_05__testmultiplegenomes.RAST.CDS.4634

8. ATP pantothenate 4 phosphotransferase, EC 2.7.1.33
   ATP + N-[(R)-pantothenoyl]-L-cysteinate => H+ + ADP + N-((R)-4-Phosphopantothenoyl)-L-cysteine  (cytosol)
   Genes: Paraburkholderia_fungorum_MAG_05__testmultiplegenomes.RAST.CDS.5216

9. N R 4 Phosphopantothenoyl L cysteine carboxy lyase, EC 4.1.1.36
   H+ + N-((R)-4-Phosphopantothenoyl)-L-cysteine => CO2 + Pantetheine 4'-phosphate  (cytosol)
   Genes: Paraburkholderia_fungorum_MAG_05__testmultiplegenomes.RAST.CDS.5015

10. CoA apo acyl carrier protein pantetheinephosphotransferase, EC 2.7.8.-, 2.7.8.7
   CoA + Apoprotein <=> Adenosine 3',5'-bisphosphate + ACP  (cytosol)
   Genes: Paraburkholderia_fungorum_MAG_05__testmultiplegenomes.RAST.CDS.4430

11. ATP pantothenate 4 phosphotransferase, EC 2.7.1.33
   ATP + pnto_R => H+ + ADP + D-4'-Phosphopantothenate  (cytosol)
   Genes: Paraburkholderia_fungorum_MAG_05__testmultiplegenomes.RAST.CDS.5216

12. 4 Phosphopantothenate L cysteine ligase, EC 6.3.2.5
   CTP + L-Cysteine + D-4'-Phosphopantothenate => 2 H+ + Diphosphate + CMP + N-((R)-4-Phosphopantothenoyl)-L-cysteine  (cytosol)
   Genes: Paraburkholderia_fungorum_MAG_05__testmultiplegenomes.RAST.CDS.5015

13. 4 Phosphopantothenate L cysteine ligase, EC 6.3.2.5, 6.3.2.51
   ATP + L-Cysteine + D-4'-Phosphopantothenate => 2 H+ + Diphosphate + AMP + N-((R)-4-Phosphopantothenoyl)-L-cysteine  (cytosol)
   Genes: Paraburkholderia_fungorum_MAG_05__testmultiplegenomes.RAST.CDS.5015

Genes: Paraburkholderia_fungorum_MAG_05__testmultiplegenomes.RAST.CDS.3432, Paraburkholderia_fungorum_MAG_05__testmultiplegenomes.RAST.CDS.793, Paraburkholderia_fungorum_MAG_05__testmultiplegenomes.RAST.CDS.1259, Paraburkholderia_fungorum_MAG_05__testmultiplegenomes.RAST.CDS.7283, Paraburkholderia_fungorum_MAG_05__testmultiplegenomes.RAST.CDS.4634, Paraburkholderia_fungorum_MAG_05__testmultiplegenomes.RAST.CDS.6223, Paraburkholderia_fungorum_MAG_05__testmultiplegenomes.RAST.CDS.3707, Paraburkholderia_fungorum_MAG_05__testmultiplegenomes.RAST.CDS.2076, Paraburkholderia_fungorum_MAG_05__testmultiplegenomes.RAST.CDS.3380, Paraburkholderia_fungorum_MAG_05__testmultiplegenomes.RAST.CDS.5754, Paraburkholderia_fungorum_MAG_05__testmultiplegenomes.RAST.CDS.3028, Paraburkholderia_fungorum_MAG_05__testmultiplegenomes.RAST.CDS.5216, Paraburkholderia_fungorum_MAG_05__testmultiplegenomes.RAST.CDS.8249, Paraburkholderia_fungorum_MAG_05__testmultiplegenomes.RAST.CDS.8347, Paraburkholderia_fungorum_MAG_05__testmultiplegenomes.RAST.CDS.5015, Paraburkholderia_fungorum_MAG_05__testmultiplegenomes.RAST.CDS.4430